L-methionine biosynthesis via salvage pathway in Sporomusa ovata

Class: Amino-acid biosynthesis. Proteins placed by automatic annotation (unreviewed entries).

Sub-pathway: L-methionine from S-methyl-5-thio-alpha-D-ribose 1-phosphate
Step 1 of 6: S-methyl-5-thioribose-1-phosphate isomerase (EC 5.3.1.23). Genes: mtnA (SpAn4DRAFT_0987, A0A0U1L4T1)
  5-(methylsulfanyl)-alpha-D-ribose 1-phosphate = 5-(methylsulfanyl)-D-ribulose 1-phosphate [RHEA:19989]
